A KEGG organism pathway
Organism: Malassezia sympodialis (Eukaryotes > Fungi > Basidiomycetes > Malasseziomycetes)
Genes are placed on KEGG's reference pathway by orthology. The organism may not use every step.

Reaction sequence 1 (genes listed for only part of it):
1. 1-Phosphatidyl-D-myo-inositol => (GlcNAc)1 (Ino-P)1. UDP-N-acetyl-D-glucosamine + 1-Phosphatidyl-D-myo-inositol <=> UDP + G00143 (R05916, EC 2.4.1.198). Catalysed by phosphatidylinositol N-acetylglucosaminyltransferase subunit A: SPT14 (MSY001_2597), MSY001_2598.
2. (GlcNAc)1 (Ino-P)1 => (GlcN)1 (Ino-P)1. G00143 + H2O <=> G00144 + Acetate (R05917, EC 3.5.1.89). Catalysed by N-acetylglucosaminylphosphatidylinositol deacetylase: GPI12 (MSY001_2666).
3. (GlcN)1 (Ino-P)1 => (GlcN)1 (Ino(acyl)-P)1. G00144 + Palmitoyl-CoA <=> G00145 + CoA (R05918, EC 2.3.-.-). Catalysed by glucosaminylphosphatidylinositol acyltransferase: GWT1 (MSY001_2553).
4. (GlcN)1 (Ino(acyl)-P)1 => (GlcN)1 (Ino(acyl)-P)1 (Man)1. Dolichyl phosphate D-mannose + G00145 <=> Dolichyl phosphate + G00146 (R05919, EC 2.4.1.-). Catalysed by GPI mannosyltransferase 1 subunit M: GPI14 (MSY001_2840).
5. (GlcN)1 (Ino(acyl)-P)1 (Man)1 <=> (GlcN)1 (Ino(acyl)-P)1 (Man)2. G00146 + Dolichyl phosphate D-mannose <=> G13128 + Dolichyl phosphate (R12350, EC 2.4.1.-). Catalysed by GPI mannosyltransferase 2: GPI18 (MSY001_1741).
6. (GlcN)1 (Ino(acyl)-P)1 (Man)2 <=> (GlcN)1 (Ino(acyl)-P)1 (Man)2 (EtN)1 (P)1. G13128 + Phosphatidylethanolamine <=> G00148 + 1,2-Diacyl-sn-glycerol (R12351, EC 2.7.-.-). Catalysed by GPI ethanolamine phosphate transferase 1: MCD4 (MSY001_1018).
7. (GlcN)1 (Ino(acyl)-P)1 (Man)2 (EtN)1 (P)1 => (GlcN)1 (Ino(acyl)-P)1 (Man)3 (EtN)1 (P)1. Dolichyl phosphate D-mannose + G00148 <=> Dolichyl phosphate + G00149 (R05922, EC 2.4.1.-). Catalysed by GPI mannosyltransferase 3: GPI10 (MSY001_2444).
8. (GlcN)1 (Ino(acyl)-P)1 (Man)3 (EtN)1 (P)1 => (GlcN)1 (Ino(acyl)-P)1 (Man)3 (EtN)2 (P)2. Phosphatidylethanolamine + G00149 <=> 1,2-Diacyl-sn-glycerol + G13044 (R08107, EC 2.7.-.-). Catalysed by GPI ethanolamine phosphate transferase 3 subunit O: GPI13 (MSY001_1417).
9. (GlcN)1 (Ino(acyl)-P)1 (Man)3 (EtN)2 (P)2 => (GlcN)1 (Ino(acyl)-P)1 (Man)3 (EtN)3 (P)3. Reaction R12702. No gene is listed for this step.

Reaction sequence 2 (genes listed for only part of it):
1. C22970 => C22971. Reaction R13398. No gene is listed for this step.
2. C22971 => C22963. C22971 + H2O <=> C22963 + Ethanolamine phosphate (R13399, EC 3.1.-.-). Catalysed by ethanolamine phosphate phosphodiesterase: MSY001_0667.
3. C22963 => C22964. C22963 + H2O <=> C22964 + Unsaturated fatty acid (R13394, EC 3.1.1.-). Catalysed by post-GPI attachment to proteins factor 3: PER1 (MSY001_1138).
4. C22964 => C22965. Reaction R13396. No gene is listed for this step.

Further reactions:
  (GlcN)1 (Ino(acyl)-P)1 (Man)4 (EtN)1 (P)1 + Phosphatidylethanolamine => (GlcN)1 (Ino(acyl)-P)1 (Man)4 (EtN)2 (P)2. Phosphatidylethanolamine + G00140 <=> 1,2-Diacyl-sn-glycerol + G00141 (R05923, EC 2.7.-.-). Catalysed by GPI ethanolamine phosphate transferase 3 subunit O: GPI13.
  C22966 => C22967. C22966 + H2O <=> C22967 + Unsaturated fatty acid (R13395, EC 3.1.1.-). Catalysed by post-GPI attachment to proteins factor 3: PER1.
  Cerotoyl-CoA + C22967 => C22968. C22967 + Cerotoyl-CoA <=> C22968 + CoA (R13397). Catalysed by membrane-bound O-acyltransferase GUP1_2: MSY001_1694.

Other genes on the map:
  GAA1 (MSY001_1364): Subunit of the GPI:protein transamidase complex-like protein [K05289]
  GPI8 (MSY001_0550): Similar to ER membrane glycoprotein subunit of the GPI transamidase complex [K05290]
  GPI17 (MSY001_1734): Similar to transmembrane protein subunit of the glycosylphosphatidylinositol transamidase complex [K05291]
  GPI16 (MSY001_3412): Subunit of the glycosylphosphatidylinositol transamidase complex-like protein [K05292]
  GAB1 (MSY001_1143): GPI transamidase subunit-like protein [K05293]

Name of this pathway: Glycosylphosphatidylinositol (GPI)-anchor biosynthesis - Malassezia sympodialis
KEGG pathway msym00563
Class: Metabolism > Glycan biosynthesis and metabolism

Cell surface proteins can be attached to the cell membrane via the glycolipid structure called glycosylphosphatidylinositol (GPI) anchor. Hundreds of GPI-anchored proteins have been identified in many eukaryotes ranging from protozoa and fungi to mammals. All protein-linked GPI anchors share a common core structure, characterized by the substructure Man (a1-4) GlcN (a1-6) myo-inositol-1P-lipid. Biosynthesis of GPI anchors proceeds in three stages: (i) preassembly of a GPI precursor in the ER membrane, (ii) attachment of the GPI to the C-terminus of a newly synthesized protein in the lumen of the ER, and (iii) lipid remodeling and/or carbohydrate side-chain modifications in the ER and the Golgi. Defects of GPI anchor biosynthesis gene result in a genetic disorder, paroxysmal nocturnal hemoglobinuria.
